Coenzyme F0 biosynthesis in Mycobacterium parmense

Class: Cofactor biosynthesis. Proteins placed by automatic annotation (unreviewed entries).

Member: 5-amino-6-(D-ribitylamino)uracil--L-tyrosine 4-hydroxyphenyl transferase (EC 2.5.1.147); 7,8-didemethyl-8-hydroxy-5-deazariboflavin synthase (EC 4.3.1.32). Genes: fbiC (MPRM_01380, A0A7I7YNF6)
  5-amino-6-(D-ribitylamino)uracil + L-tyrosine + S-adenosyl-L-methionine = 5-amino-5-(4-hydroxybenzyl)-6-(D-ribitylimino)-5,6-dihydrouracil + 2-iminoacetate + 5'-deoxyadenosine + L-methionine + H(+) [RHEA:55200]
  5-amino-5-(4-hydroxybenzyl)-6-(D-ribitylimino)-5,6-dihydrouracil + S-adenosyl-L-methionine = 7,8-didemethyl-8-hydroxy-5-deazariboflavin + 5'-deoxyadenosine + L-methionine + NH4(+) + H(+) [RHEA:55204]
